Organism: Pontiella desulfatans. Proteins placed by automatic annotation (unreviewed entries).

Sub-pathway: D-xylulose 5-phosphate from L-arabinose (bacterial route)
Step 1 of 3: L-arabinose isomerase (EC 5.3.1.4). Genes: araA_2 (PDESU_01905, A0A6C2U0K5)
  beta-L-arabinopyranose = L-ribulose [RHEA:14821]

Pathway: L-arabinose degradation via L-ribulose (carbohydrate degradation) in Pontiella desulfatans.
